Organism: Ictidomys tridecemlineatus
Source: Rat Genome Database Pathway Ontology annotations
Evidence codes: ISO sequence orthology

Genes annotated directly (3):
- Acaca (acetyl-CoA carboxylase alpha): ISO from SMPDB; ISO PMID:11735100; ISO PMID:17882277
- Acly (ATP citrate lyase): ISO PMID:11735100; ISO PMID:17882277
- Fasn: ISO from SMPDB; ISO PMID:15715522; ISO PMID:17882277

Further genes annotated to more specific terms (7):
- Acaa2 (acetyl-CoA acyltransferase 2)
- Echs1 (enoyl-CoA hydratase, short chain 1)
- Hadha (hydroxyacyl-CoA dehydrogenase trifunctional multienzyme complex subunit alpha)
- Hadhb (hydroxyacyl-CoA dehydrogenase trifunctional multienzyme complex subunit beta)
- Hsd17b10 (hydroxysteroid 17-beta dehydrogenase 10)
- Mecr (mitochondrial trans-2-enoyl-CoA reductase)
- Ppt1 (palmitoyl-protein thioesterase 1)

Pathway: fatty acid biosynthetic pathway
Acetyl-CoA, the starting material for fatty acid biosynthesis, can be derived from amino acid and lipid degradation or the oxidative decarboxylation of pyruvate. Fatty acid biosynthesis involves the condensation of C2 units; it requires seven enzymatic reactions which are carried out by the multifunctional enzyme fatty acid synthase.
Identifier: PW:0000029
Parent terms: is a fatty acid metabolic pathway
Child terms with annotated genes: fatty acid elongation pathway (7)
